Organism: Streptomyces acidicola. Proteins placed by automatic annotation (unreviewed entries).

Other members. Genes: pafA (FPZ41_17025, A0A5N8WS11)

Pathway: protein pupylation (protein modification) in Streptomyces acidicola.
